A KEGG organism pathway
Organism: Macrosteles quadrilineatus (aster leafhopper) (Eukaryotes > Animals > Insects > other Insecta)
Genes are placed on KEGG's reference pathway by orthology. The organism may not use every step.

## Reaction sequence 1
(1) L-Tyrosine <=> 3-(4-Hydroxyphenyl)pyruvate. L-Tyrosine + 2-Oxoglutarate <=> 3-(4-Hydroxyphenyl)pyruvate + L-Glutamate (R00734, EC 2.6.1.1, 2.6.1.5). Catalysed by tyrosine aminotransferase: 129000408, 129000410; aspartate aminotransferase, cytoplasmic: Got1 (128985025); aspartate aminotransferase, mitochondrial: Got2 (129000794).
(2) 3-(4-Hydroxyphenyl)pyruvate => Homogentisate. 3-(4-Hydroxyphenyl)pyruvate + Oxygen <=> Homogentisate + CO2 (R02521, EC 1.13.11.27). Catalysed by 4-hydroxyphenylpyruvate dioxygenase: 128985697.
(3) Homogentisate => 4-Maleylacetoacetate. Homogentisate + Oxygen <=> 4-Maleylacetoacetate (R02519, EC 1.13.11.5). Catalysed by homogentisate 1,2-dioxygenase: hgo (128988539).
(4) 4-Maleylacetoacetate <=> 4-Fumarylacetoacetate (R03181, EC 5.2.1.2). Catalysed by maleylacetoacetate isomerase: 128988458.
(5) 4-Fumarylacetoacetate => Acetoacetate + Fumarate. Acetoacetate + Fumarate <=> 4-Fumarylacetoacetate + H2O (R01364, EC 3.7.1.2). Catalysed by fumarylacetoacetase: 128982819, 128998371.

## Reaction sequence 2 (genes listed for only part of it)
(1) L-Tyrosine => 3,4-Dihydroxy-L-phenylalanine. L-Tyrosine + Oxygen <=> 3,4-Dihydroxy-L-phenylalanine + H2O (R00731, EC 1.14.18.1). Catalysed by tyrosinase: 128997766. Alternatively: Tetrahydrobiopterin + L-Tyrosine + Oxygen <=> 3,4-Dihydroxy-L-phenylalanine + Dihydrobiopterin + H2O (R01815, EC 1.14.16.2). Catalysed by tyrosine 3-monooxygenase: 128994132, 128994151.
(2) 3,4-Dihydroxy-L-phenylalanine => Dopamine. 3,4-Dihydroxy-L-phenylalanine <=> Dopamine + CO2 (R02080, EC 4.1.1.28). Catalysed by aromatic-L-amino-acid/L-tryptophan decarboxylase: 129001761.
(3) Dopamine => L-Noradrenaline. Dopamine + 2 Ascorbate + Oxygen <=> L-Noradrenaline + 2 Monodehydroascorbate + H2O (R02535, EC 1.14.17.1). Catalysed by dopamine beta-monooxygenase: Tbh (128991988).
(4) L-Noradrenaline => L-Adrenaline. Reaction R02533. No gene is listed for this step.

## Further reactions
- 3,4-Dihydroxy-L-phenylalanine => 3,4-Dihydroxyphenylacetaldehyde. 3,4-Dihydroxy-L-phenylalanine + Oxygen + H2O <=> 3,4-Dihydroxyphenylacetaldehyde + CO2 + Ammonia + Hydrogen peroxide (R11916, EC 4.1.1.107). Catalysed by 3,4-dihydroxyphenylacetaldehyde synthase: 128999625, 128999637.
- 3,4-Dihydroxyphenylacetaldehyde => 3,4-Dihydroxyphenylacetate. 3,4-Dihydroxyphenylacetaldehyde + NAD+ + H2O <=> 3,4-Dihydroxyphenylacetate + NADH + H+ (R03300, EC 1.2.1.5). Catalysed by aldehyde dehydrogenase (NAD(P)+): 128996404, 128996480.
- 3,4-Dihydroxyphenylacetaldehyde => 3,4-Dihydroxyphenylacetate. 3,4-Dihydroxyphenylacetaldehyde + NADP+ + H2O <=> 3,4-Dihydroxyphenylacetate + NADPH + H+ (R03302, EC 1.2.1.5). Catalysed by aldehyde dehydrogenase (NAD(P)+): 128996404, 128996480.
- L-Tyrosine => Tyramine. L-Tyrosine <=> Tyramine + CO2 (R00736, EC 4.1.1.28). Catalysed by aromatic-L-amino-acid/L-tryptophan decarboxylase: 129001761.
- 4-Hydroxyphenylacetaldehyde <=> 4-Hydroxyphenylacetate. 4-Hydroxyphenylacetaldehyde + NAD+ + H2O <=> 4-Hydroxyphenylacetate + NADH + H+ (R02695, EC 1.2.1.5). Catalysed by aldehyde dehydrogenase (NAD(P)+): 128996404, 128996480.
- 3-Fumarylpyruvate => Pyruvate + Fumarate. 3-Fumarylpyruvate + H2O <=> Fumarate + Pyruvate (R01085, EC 3.7.1.5). Catalysed by acylpyruvate hydrolase: 128982778.
- 4-Hydroxyphenylacetaldehyde <=> 4-Hydroxyphenylacetate. 4-Hydroxyphenylacetaldehyde + NADP+ + H2O <=> 4-Hydroxyphenylacetate + NADPH + H+ (R02697, EC 1.2.1.5). Catalysed by aldehyde dehydrogenase (NAD(P)+): 128996404, 128996480.
- 3-Methoxy-4-hydroxyphenylacetaldehyde => Homovanillate. 3-Methoxy-4-hydroxyphenylacetaldehyde + NAD+ + H2O <=> Homovanillate + NADH + H+ (R04888, EC 1.2.1.5). Catalysed by aldehyde dehydrogenase (NAD(P)+): 128996404, 128996480.
- 3-Methoxy-4-hydroxyphenylacetaldehyde => Homovanillate. 3-Methoxy-4-hydroxyphenylacetaldehyde + NADP+ + H2O <=> Homovanillate + NADPH + H+ (R04889, EC 1.2.1.5). Catalysed by aldehyde dehydrogenase (NAD(P)+): 128996404, 128996480.
- 3,4-Dihydroxymandelaldehyde <=> 3,4-Dihydroxymandelate. 3,4-Dihydroxymandelaldehyde + NAD+ + H2O <=> 3,4-Dihydroxymandelate + NADH + H+ (R04882, EC 1.2.1.5). Catalysed by aldehyde dehydrogenase (NAD(P)+): 128996404, 128996480.
- 3,4-Dihydroxymandelaldehyde <=> 3,4-Dihydroxymandelate. 3,4-Dihydroxymandelaldehyde + NADP+ + H2O <=> 3,4-Dihydroxymandelate + NADPH + H+ (R04883, EC 1.2.1.5). Catalysed by aldehyde dehydrogenase (NAD(P)+): 128996404, 128996480.
- 3-Methoxy-4-hydroxyphenylglycolaldehyde => 3-Methoxy-4-hydroxymandelate. 3-Methoxy-4-hydroxyphenylglycolaldehyde + NAD+ + H2O <=> 3-Methoxy-4-hydroxymandelate + NADH + H+ (R04891, EC 1.2.1.5). Catalysed by aldehyde dehydrogenase (NAD(P)+): 128996404, 128996480.
- 3-Methoxy-4-hydroxyphenylglycolaldehyde => 3-Methoxy-4-hydroxymandelate. 3-Methoxy-4-hydroxyphenylglycolaldehyde + NADP+ + H2O <=> 3-Methoxy-4-hydroxymandelate + NADPH + H+ (R04892, EC 1.2.1.5). Catalysed by aldehyde dehydrogenase (NAD(P)+): 128996404, 128996480.
- 3,4-Dihydroxyphenylethyleneglycol <=> 3,4-Dihydroxymandelaldehyde. 3,4-Dihydroxyphenylethyleneglycol + NAD+ <=> 3,4-Dihydroxymandelaldehyde + NADH + H+ (R04880, EC 1.1.1.1). Catalysed by S-(hydroxymethyl)glutathione dehydrogenase / alcohol dehydrogenase: Fdh (128983478).

## Other genes on the map
- 129001973: aromatic-L-amino-acid decarboxylase-like isoform X1 [K22329; EC 4.1.1.25]
- Tdc2 (129002570): tyrosine decarboxylase [K22329; EC 4.1.1.25]

This pathway is Tyrosine metabolism - Macrosteles quadrilineatus (aster leafhopper).
KEGG pathway mqu00350
Class: Metabolism > Amino acid metabolism

## Modules complete in this genome
- Tyrosine degradation, tyrosine => homogentisate (M00044)
